Organism: Oryza barthii
Source: ObarthiiCyc enzyme list, placed on PMN pathways by enzyme name (computationally predicted pathway/genome database)

Reaction steps:
1. L-cysteine + an unsulfurated [sulfur carrier] => L-alanine + a sulfurated [sulfur carrier] (EC 2.8.1.7)
   enzyme: cysteine desulfurase, encoded by OBART03G05570, OBART12G05180, OBART12G05200, OBART12G08900, OBART09G06230, OBART01G29700

Genes (6): OBART03G05570, OBART12G05180, OBART12G05200, OBART12G08900, OBART09G06230, OBART01G29700

This is the pathway L-cysteine degradation IV

Identifier: PWY-8452
Pathway class: L-cysteine Degradation
Evidence in the reference record: experimental
